ovarian serous cystadenocarcinoma (part 3 of 4)
Mus musculus, Rat Genome Database disease ontology annotations

An ovary serous adenocarcinoma that has material basis in glandular epithelium, in which cystic accumulations of retained secretions are formed.

Identifier: DOID:5746
Parent terms: is a ovarian cystadenocarcinoma; is a ovary serous adenocarcinoma; is a Serous Cystadenoma
Evidence codes: ISO sequence orthology

Genes annotated directly: ISO from ClinVar, continued:
Ifnar1, Alg13, Trip10, Chsy1, Chchd7, Gtf2ird1, Crat, Bub1b, Nde1, Pfkfb2, Rnf8, Pkd1l2, Zfp397, Adamtsl4, Lancl2, Taf4, Gm614, Ankrd44, Prss33, Prmt7, Alkbh7, Zdhhc22, Armc6, Lrrc61, Sytl3,
Atp6ap1, Rpain, Lgals1, Snhg5, Map4k1, Susd3, Abca5, Btbd2, Slc11a2, Sar1b, Akr1b1, Dusp19, Coq9, Itgb6, Dcaf17, Npffr1, Clic6, Phka1, Zc3h7a, Wnt16, Tmem161a, Slc2a12, Tmem132b, Pkm, Brd3,
Ksr1, Cadps2, Ankrd16, Crybg3, Bcl9l, Ndfip2, Hax1, Ralbp1, Odf2l, Havcr1, Man1a2, Dhx33, Fkbp5, Evi5l, Tnfrsf9, Fxyd5, Uba2, Serpine1, Ulk2, Pls3, Larp4b, Tmem181a, Farsb, Aoah, Gpr63,
Stap2, Nras, Uap1l1, Pacc1, Nop9, Dhx40, Bcat1, Washc1, Abhd17a, Nedd9, Scamp3, H2-Ea, Pabpc1l, Gucy1b1, Efl1, Otulinl, Rnf185, Gstp1, Heph, Pde1a, Celsr1, Nrp2, Ndufs3, Myadm, Gm29788,
Col9a3, Mlf1, Slc35e1, Tgm2, Hoxb2, Dnajc18, Lsm14a, Cdkn2c, Patl2, Slc35a3, Dubr, Bicc1, Scarf2, Casp4, Ube3d, Stat5b, Parvg, Stox1, Arel1, Ctse, Irak2, Dync1i2, Tcf4, Casq1, Trim17,
Rab17, Gapvd1, Gsk3a, Zfc3h1, Commd6, Zdhhc18, Rpl36, Smarca4, Kdm1b, Smc3, Elmo3, Adgrd1, Unc5cl, Serinc3, Eaf1, Ptprd, Rubcnl, Pnpo, Srprb, Casc3, Sybu, Otud5, Gng4, Hykk, Cep170,
Niban2, Syncrip, Muc16, Gpn1, Msi2, Rab35, Fbl, D16Ertd472e, Mospd3, 1700010I14Rik, Trim68, Ret, Tut7, Scap, Maf1, Map3k4, Clec4g, Nek11, Enpp4, Tmem9b, Tubal3, Sesn2, Rspo1, Atp6v0d2, Cdca3,
Dync1li2, Zfand3, Slc29a2, Aldh2, Troap, Zfp709, Wdr13, Wars1, Kif3c, Vwa3b, Pcgf1, Ints10, Pip5k1b, Ankle1, Mix23, Klhl5, Exoc7, Fbxw2, Alg8, Dus1l, Sack1h, Ttc16, Mpc1, Flvcr2, Ckap4,
Sec13, Zfp512b, Map4k2, Cd2, Umodl1, Ptpn2, Actr1a, Dennd1a, Pin4, Ptpn9, Tbc1d2b, Enah, Vti1a, Gprc5b, Eed, Slu7, Miso1, Trip4, Mfsd2a, Pole4, Ppard, Lrrc47, Tm7sf3, Dio1, Sumo1,
Mvb12a, Chka, Ddx42, Ssr1, Tmem134, Rab5b, Pmpcb, Rnf2, Dhrs4, Lrrc20, Psmg2, Rpl38, Mgat1, Clk4, Slc6a11, Cdkl2, Dlk1, Kcnt2, Ptch2, Mamstr, Tspan4, Emc2, Zfp385c, Ankrd48, Ifi44,
Gdpd5, Susd2, Gpat4, Stat6, Abt1, Arhgap40, Clhc1, Lsp1, Hcn1, Tmem184b, Tpte, Sema3e, Fgfr2, Iqgap3, Mdm4, Armc10, Kcns3, Ager, Fsd1, Tnks, Klf13, Itk, Zc2hc1c, Dhrs2, B4galt6,
Vat1, Gpcpd1, Slc25a33, Srp54a, Dna2, Sdc3, Mrap2, Cftr, Fam234a, Acox3, Kdelr1, Kif17, Qdpr, Sars1, Cuta, Ppp1r26, Pla2g2c, Ptgr2, Abcg2, Mtres1, Unc93b1, Slc7a9, Macf1, Ccdc137, Ssh3,
Misp3, Trim21, Trp53inp2, Tiprl, Klhdc9, Mrpl50, Mrtfb, Asb1, Slc20a1, Prkd3, Guca1b, Cacna1h, Slc28a3, Mmachc, S100a9, Scrg1, Ormdl1, Atpaf2, Brpf1, Anxa4, Lrrc55, Ssbp4, Nubpl, Pard6g, Stxbp4,
Pcgf2, Zmat5, Wdfy4, Mus81, Gnb1l, Selenov, Gm13377, Dclre1c, Tfap2e, Ap1s1, Mrm1, Pemt, Npr1, Med8, Tsnaxip1, Ccdc102a, Ppp1ca, Dgkb, Farsa, Adam22, Katnal2, Cox18, Slc46a1, Itga2, Dhx8,
Socs6, Manea, Rpsa, Jmjd1c, Ttpa, Ccdc69, Pvrig, Rgs16, Gm14569, Gpr153, Mt1, Pald1, Trim38, Cpsf6, Kdm1a, Pex11a, Mrps23, Plxnb1, Htr2c, Camkk2, Pptc7, Crkl, Cept1, Sfrp4, Cd5,
Tubb6, Acat2, Pabpc4, Pld4, Gdap2, Spmip1, Ift25, Dync1li1, Mgst2, Cdc42bpg, Pmel, Map7, Mal, Golgb1, Ttc3, Klhl24, Tmem40, Hunk, 2810039B14Rik, Kalrn, Gal, Dcaf8, Parva, Tst, Mycl,
Shoc1, Tbx15, Usp53, Igsf8, Mboat7, Tshz1, Bphl, Slc33a1, Tyro3, Tent4b, Hrh2, Ung, Slc35a5, Serpinb5, Slc67a1, Egfl7, Iqsec3, Zfp607a, Ddx41, Otof, Psma5, Snx8, Ppfia2, Serinc2, Deptor,
Rnf150, Pax2, Foxo3, Cd320, Atp11b, Slc17a7, Snrpd3, Ccnl2, Ppm1f, Slc27a3, Vezt, Greb1, Zbtb2, Ap5s1, Clec11a, Ip6k2, G6pdx, Fkbp8, Dnah9, Gins2, Mios, Cxcl15, Shisa7, Lrriq1, Lsm5,
Aurkb, Epha4, Fam120a, Spred1, Gmeb2, Bcl9, Pld1, 5031439G07Rik, Ltn1, Dop1a, Polr1e, Exosc2, Pstpip2, Pnp2, Sash3, Gatd3a, Kctd19, 1110004F10Rik, Daxx, Mei1, Ppp1r36, Tcf7l1, Tmem184a, Wdr46, Ypel1,
Shmt1, Runx1t1, Macc1, Fam78a, 2510002D24Rik, Sppl2b, Ano1, Mrpl42, Impdh2, Smad4, Tcp11, Psmg3, Ext1, Agtrap, Alx4, Mccc1, Nlrp2, Tspan6, Nos3, Upf3b, Lama3, Zfp523, Lonrf2, Tro, Frmd8,
Tmx1, Crls1, Klhl13, H2az2, Usp9x, Sel1l3, Sh3bp5l, Zfp354b, Cfap65, Ptgfr, Rmdn1, Rhd, Pde2a, Rfx1, Sun2, Lhx1, Nr2c1, Meis1, Pdgfc, Noto, Taok3, Cenatac, Pex5, Mbtd1, Sncb,
Ppp1cb, Fbn1, Zic4, Kdm3a, Gatb, Aplp1, Tardbp, Dcxr, Katnip, Bend2, Cul5, Tent4a, Lamp5, Wdr90, Egfr, Aoc1, Skic3, Havcr2, Actr2, 1110059E24Rik, Htt, Fam216a, Ell, Pank1, Bahd1,
Adam11, Ntaq1, Spib, Rsad1, Zcrb1, Smarcal1, Dancr, Rpap3, Calm3, Pcyt1a, Mtx3, Hmgcs2, Abl2, 9930012K11Rik, Gatm, Ptges2, Nkapd1, Senp7, Prps2, Calml4, Akt1s1, Pipox, Tenm3, Cdh5, Ntrk2,
Exoc3l2, Mocs2, Ccdc12, Tbc1d15, Arf1, Prrx1, Pcgf3, Rassf7, Fam8a1, Actn3, Plch2, Map9, Crlf1, Ints12, Lrpprc, Arpc1b, Bex4, Gm2026, Cct3, Aasdh, Prr29, Bysl, Adgrl2, Rsl1d1, Adgra3,
Dmc1, Fam228b, Suz12, Ddhd1, Serhl, Nup37, Mxd3, Sik2, Sack1a, Zc3h18, Asl, Susd4, Eif2ak1, Zfp652, Dgkh, Yeats2, Dpm2, Chrnd, Oplah, Xpo1, Glce, Timm17b, Prkab2, Ndrg3, Vav2,
Dtnbp1, Samd3, Rasl11a, Kynu, Rps15, Sympk, Stk39, Rab13, Slc27a1, Zdhhc7, Melk, Obscn, Csnk2b, Abcc10, Cpne3, Btbd19, Rasa3, Crb2, S100a10, Ptk2b, Pcgf5, Iqsec2, Kpna3, Baz1a, Abhd12b,
Mrpl49, Pdk3, Trappc8, Ift46, Palm, Ano5, Hmox2, Ccdc117, Lef1, Klk6, Corin, Trak2, Nrxn3, Hmbox1, Polr3b, Card6, Slc35c1, Mst1r, Ca14, Adap1, Olfml3, Xylt2, Syap1, Chst12, Nlrc5,
Hdgf, Mcf2l, Gstm4, Pygl, Gcc2, Shroom2, BC005537, Txlng, Vps37d, Pafah1b1, Klhl12, Retreg2, Setd1b, Dcaf15, Kri1, Txn1, Ankmy1, Mylpf, Srpx, Ak7, Slc49a3, Tuba1c, Polr2j, Coq6, Has1,
Bub3, Deup1, Mat2b, Spata6l, Trmt6, Vpreb3, Kremen2, Fcnb, Trrap, 5730455P16Rik, Dimt1, Ephb2, Adipor1, Tmed6, Sema4d, Mrps31, Snip1, Marchf5, Ccdc174, Izumo1, Srgap1, Sra1, Zfy1, Smarce1, Mtpap,
Zdhhc15, Gm6020, Dlg2, Pttg1, Cdr2, Hes6, Samd4b, Zscan21, Sh2b3, Gpatch4, Vcpip1, Tnrc6a, Sat1, Elp2, Satb1, Tmem38a, Barx2, Itgb7, Dtd1, Sgta, Sdc4, Zbtb45, B4galt7, Wdr1, Tnfaip1,
Strn4, Slc34a2, Kics2, Popdc1, Cyth3, Sarnp, Kcmf1, Skap1, Tert, Kdm4b, Peak1, Shc1, Trappc4, Isoc2a, Clip2, Hps3, Med11, Med17, 1700031M16Rik, Syt13, Il1rn, Usp28, Tesk2, Ercc3, Hp1bp3,
Fam185a, Rhcg, Lingo1, Skic2, Pmepa1, Lrrc74b, Prkcg, Ngdn, Crhbp, Slc39a14, Rps28, Kin, Relt, Nampt, Enpp3, Srsf11, P2rx4, Zfp771, Hacl1, Efnb1, Tm9sf2, Usp31, Aadat, Rap2c, Nudt7,
Tceanc2, Ssbp3, Mybph, Knstrn, Ncstn, Rps13, Ppp1r12b, Ier3ip1, Dpp8, Klk12, Cap2, Kcnh6, Lsm2, Dpf1, Gria2, Tmem273, Psmc3, Nfyb, Mrnip, Traf2, Inhbb, Adamts4, Entpd3, Rnf214, Btaf1,
Faim2, Zfpm1, Rerg, Rundc1, Fam186b, Pnn, Qtgal, Snrpa1, Atf6, Fut1, Gbp2, Fads3, Cnppd1, Epha5, Dlg1, Zfp661, Pbx4, Ca2, Ldhb, Atp1b1, Lmnb2, Mipep, Zfp551, Trim33, Trappc12,
Kpna6, E2f5, Ace2, Gli1, Bmpr2, Psmd3, Jtb, Fcgr2b, 4921539E11Rik, Eml1, Anxa1, Hdac3, Slc6a6, Sh3bp2, Ufl1, Kifbp, Pias2, Dpy19l1, Supt6, Gpat3, Plk1, Dock4, Ahnak, Slc25a19, Nap1l4,
Cct7, Ipo4, Abhd2, Bckdha, Psd2, Asgr1, Arl15, Msh4, Gfi1, Hectd1, Rmnd1, Eloa, Ubxn6, Tceal1, Cd300c, Mbd2, Abcc5, Ercc1, Dmrta1, Taf3, Trem4, Parp9, Ubr3, Enpp5, Cerkl,
Slirp, Lrriq4, Prps1, Ube2q1, Tti2, Hsdl1, Atp2c1, Veph1, Timm44, Pinlyp, Ctf1, Krt5, Trim39, Luc7l, Slc25a25, Dnm2, Rnf43, Slc6a15, Rnf25, Kif20b, Atp5mk, Maz, Gpx4, Tmem94, Tab3,
Slco2b1, Cops6, Bcat2, Tbrg1, Ube2j1, Bag3, Cobl, Fhip2b, Rex1bd, Atp6v1b2, Ptdss2, Prok1, Rpl18a, Fam20c, Il24, Tex261, Stk16, Antkmt, Lrrc42, Krt9, Pex5l, Chmp1a, Bmp8a, Rab24, Ak3,
Fzd6, Gsdmd, Gadd45g, Ltb4r1, Pigo, Dlg5, Chi3l1, Scn4a, Camk2a, Adipor2, Srp68, Traip, Bclaf3, Tnc, Zfp873, Mppe1, Nup85, Crtap, Baalc, Polr1b, Ctdsp2, Acbd5, Cspg4, Idh3b, Klf12,
Pusl1, Vars2, Mrpl47, Nos2, Pnisr, Mmp20, Mgrn1, Chrna10, Sulf2, Sulf1, Zfp384, Zfp641, Rnf114, Bcl10, Med22, Plekhg7-ps1, Fgfr1, Gcdh, Abcc1, Spcs3, Pttg1ip, Me2, Dmap1, Rplp1, Tom1l1,
Dcp2, Akt2, Hdhd5, Mgat5b, Rrp8, Tmem38b, Tmem208, Ssx2ip, Cryl1, Ncaph2, Ntm, Dnaaf8, Nemp1, Htatip2, Snhg12, Slc6a12, Lingo2, Ccnjl, Hat1, Vcp, Ikzf2, Marcksl1, Mllt10, Taco1, Mrpl35,
Atp6v0a1, Btbd10, Spmip5, Il22ra2, Ypel3, Rab11fip3, Zswim1, Nol4, Pccb, Fam91a1, Asic2, Ptdss1, Bst2, Mmel1, Btnl1, Smim1, Atp5f1d, Cd19, Cd96, H2-M2, Klhl6, Slc49a4, Lta4h, Hivep3, Rarb,
Gorab, Pacsin2, Chrnb1, Inip, Plch1, Vbp1, Ip6k1, E2f6, Atxn1, Slc39a8, Scpep1, Nectin3, Cnpy2, Trim66, Fam174b, Nudt1, Tbc1d22b, Armc5, Ttc32, Lcn12, Krt6a, Golph3l, Nkd1, Tk2, Ddost,
Sipa1l2, St7l, Plxna2, Phlpp2, Slc1a7, Knop1, Clstn3, Hsd11b2, Tlr5, Plin5, Plekhn1, Tbcb, Cfl1, Brms1, Smc5, Akap1, Nsrp1, Muc4, Nhlrc3, Tmem45b, Mtcl1, Ddx24, Usp45, Tmem221, Rtkn2,
Kcnab3, Pbxip1, Eif2a, Etv1, Fmnl3, Tulp4, Acbd4, Fnbp1l, Pon1, Bace2, Lrrk2, Hexd, Pde6b, Cmpk2, Gabbr2, Ar, Csmd3, Arfgef3, Reep6, Zfp609, Aktip, Rab33b, Psmb2, Pgap3, Amdhd1,
Styx, Chn1, Slc25a39, Sec23a, Btc, Tsc22d3, Cdt1, Ece1, Wwc1, Trex2, Emc3, Ankrd6, Selenot, Ccnyl1, Khdrbs2, Thoc1, Prmt1, Slc15a5, Hars2, Myo1a, Tmem132d, Mef2d, Fam171a2, Setd3, Sort1,
Kif13a, Ralgds, Unc93a, Cox6a1, Neil3, Eml5, Insr, Ntng2, Nenf, Sidt2, Akr1c6, Ido1, Dlg3, Rgs11, Nuf2, Tlcd2, Gabrd, Cdc123, Klk5, Tbc1d10c, Ulk1, Olfml1, Aox1, Zbtb47, Luzp1,
Golga2, Wwp2, Anapc11, Smim24, Tex29, Ninl, Sirt1, Atad2b, Stxbp2, Arhgef11, Polr3h, Snd1, Crnkl1, Tmem222, Ncor1, Icos, Bsn, Entrep3, Cd200, Mlycd, Rgs9, Ctns, Ncln, Chst15, Vamp3,
Prdx2, Klhl17, Hnrnpf, Usp10, Ppip5k1, Dmtn, Mep1b, Sfi1, Rpl7l1, Mcm9, Acadl, Mbd3, Cttnbp2, Dcun1d5, Surf4, Kcnq3, Timm9, H2-T23, Gskip, Crbn, C2, Man2a1, Mpp7, Msl3, Myom2,
Dok6, Btrc, Ddias, Ctr9, Tsks, Arhgap18, Urb1, Tmem45a, Nptn, Gpsm2, Ptma, Rrp7a, Dmbx1, Ctsb, Chchd6, Irf3, Ifngr1, Rbm48, Pick1, Ppp1r3b, Stx2, Sirt5, Apeh, Cdon, Ccm2,
Znhit1, Irx1, Nfx1, Got1l1, Foxh1, Itih4, Dusp10, Rgl2, Sp100, Armc1, Ddc, Exph5, Slc12a9, Cyrib, Apex2, Akap8, Slc35b3, Lmnb1, Gpnmb, Whr1, Rab37, Pip4p2, Ogfod2, Pcyt1b, Nol7,
Pa2g4, Uba7, Ccdc18, Pih1d1, Slc33a2, Gata3, Slc37a2, Fhip1b, Crem, Rint1, Slc34a3, Mkrn2, Map3k11, Eif4g3, Ralgps1, Mfap4, Dph5, Lysmd3, Mybphl, Sirt4, Vstm4, Eef1d, Inka2, Fam181a, Rfc5,
Slc26a4, Mta3, Rhbdd1, Colq, Fam20b, Cab39, Tmem59l, Tmem68, Myo16, Dnm3, Stx7, Acaa1b, Nrdc, Nr3c1, Lck, Fam184a, Supt20, Pfas, Apbb2, Lyg2, Slc4a7, Eepd1, Bbc3, Or13a1, Reep4,
Hmga2, Smg7, Map3k21, Gamt, Fsip1, Kansl1, Dlx3, Zxdc, Cdc16, Cers4, Zfp395, Hdac1, Mapre1, Eps15, Eapp, Rbm4b, Ctnnb1, Lpo, Tmod3, Slc26a11, Kif1b, Cyp1a2, Ndufb3, Pygo2, Amotl2,
Reps2, Shroom4, Tsr3, Ppp6r3, Bicdl1, Ccbe1, Tmcc2, Ly9, Kcnip2, Trim9, Supt5, Hoatz, Minar1, Snx22, Bri3, Sgo1, Ctnnbip1, Tssc4, Cbfa2t2, Hipk4, Pole2, Donson, Slc2a3, Lrrc28, Ddx52,
Strip2, Gmds, Foxn1, Fpgs, Trem1, Bpifb3, Gbe1, Ccl9, Wdr93, Zbtb11, Baiap3, Ndufb7, Ttc8, Snrnp200, Rpl27, Tie1, Ctps2, Cntd1, Gsto2, Snx29, Ccdc154, Usp32, Gpr37, Pdgfa, Prune2,
Zbtb43, Stab1, Cnep1r1, Timm10b, Vps26b, Kif18a, Slc44a1, Baz1b, Pafah2, Reps1, Dcdc5, Hsd17b13, Ppp2r5d, Nutf2, Gapdh, Trim42, Dazap1, Efcab10, Lypd6, Ccdc200, Tmt1a, Rps19, Shmt2, Csmd1, Scamp2,
Samd5, Atg4c, Gtf3c5, Gpc4, Dnajc10, Acp1, Ap1b1, Slx4ip, Hcst, Col22a1, Il2rb, Serinc5, Pdcd4, Lamb3, Apoe, Parp6, Gtpbp2, Psmb3, Pllp, Mecr, Lypla2, Rap1gap, Zfp697, Ivd, Diaph1,
Wnt8b, Tprkb, Rpa2, Ednra, Il15, Mgst3, Cplane1, Snhg10, Nckap1, Cep350, Zfp598, Sema3f, Tlr6, Rpl23a, Lcp1, Cstl1, Lsr, Lif, Hoxa3, Slc44a3, Ube2g1, Ints3, Aldh5a1, Vash1, Fcer2a,
Magea5, Sos2, Kdf1, Proc, Rbm42, Asmt, Asic4, Tmc2, Pik3ca, Mbip, Tdrd9, Usf3, Spns2, Tomm6, Lpp, Efhb, Slc19a2, Tpd52l2, Ddit3, Nek9, Necab2, Coro2b, Ids, Pbdc1, Zfp473,
Zfp276, Gm29797, Pik3ip1, Zfp428, Alg9, Dennd4a, Fkbp15, Ring1, Stard13, Nmur1, Zfhx4, Zrsr2, Rbm22, Xirp2, Nfam1, Trmt2b, Cenpf, Khdrbs1, Polr1d, Dgkz, Gen1, Nkrf, Ipo9, Zbp1, Zswim4,
Slc37a1, Eif5a, Rarres1, Tnrc6b, Dock9, Rab11bos1, Tatdn3, Tbc1d13, Trim46, Senp2, Cdc20b, Aldh3a1, Haus2, Trim36, Cep128, Pold3, Cdkl5, Fance, Pyy, Brd1, Lins1, Atp2b1, Cyria, Gabpb1, Vstm2l,
Calcoco2, Cryz, Dram1, Ammecr1, Gng2, Mlip, Sfrp1, Rhog, Eri1, Desi1, Egflam, Als2cl, Acbd3, Zdhhc9, Syn2, Ubap2l, Xylt1, Bin1, Bhlhe40, Pak4, Nmral1, Tmem269, Scyl3, Nol6, Fads1,
Dcbld1, Nrk, Cttn, Klf8, Rad23b, Dkc1, Abcb4, Mag, Tmem127, Tpp2, Rgs22, Serpinb2, Mtdh, Cep15, Uap1, Phf13, Cbx2, Fbxo4, Baz2a, Sphk1, Ano9, Erc1, Svopl, Rtkn, Gm32514,
Nsmce1, Akap8l, Magt1, Poln, Hmgn3, Orc5, Atg16l1, Sigirr, Nkx2-2, Srm, Slc16a7, Sh3rf2, Os9, Ift20, Dclk3, Msln, Lgals3, Rasd2, Actr3b, Tet1, Lsm12, Slc38a4, Gnpat, Rhobtb2, Slc44a4,
Itgal, Tpx2, Galnt16, Fam221a, R3hcc1, Fer, Gramd2b, Pkd1l1, Mak16, Mocos, Zfp516, Igf2bp1, Dnah1, Ddhd2, Pex26, Mphosph6, Hsf1, Axl, Cfap107, Capn1, Fndc4, Eml6, Kbtbd11, Usp30, Rab19,
Pcnx3, Rnps1, Capn12, Phf23, Mcph1, Mtmr1, Hif3a, Noazfp, Cdk5rap3, Tmem54, Pdpn, Olr1, Lrp8, C1qbp, Pram1, Spindoc, Rassf8, Hid1, Cenph, Ankrd27, Rnf181, Cox14, Ddx17, Ddx49, Srbd1,
Tmem230, Ermp1, Phldb3, Ppfibp2, Mprip, Abcc2, Slc4a1ap, Psme2, Sugt1, Vwa5b2, Vmn1r66, Qtman, Shkbp1, Ptprm, Nipal2, Sorbs3, Sestd1, Crtc3, Il6st, Adss2, Lrrc15, Hspa4l, Rabl2, Cp, Spg21,
Klhdc2, Prss56, Plcg1, P2rx6, Serpinb8, Pdlim7, Klk11, Lrrc23, Il17rd, Trim29, Gpr107, Slc41a3, Adamts5, Srf, Cetn2, Git1, Metap2, Bche, Gstm1, Obp2b, Zfp219, Sppl3, Herc3, Flcn, Gnpnat1,
Ldha, Adcy3, Ubn2, Zfp235, Cytip, Lrch1, Stag3, Asap1, Fryl, Tbc1d20, Dmwd, 1700030J22Rik, Ssbp1, Rpap1, Casp2, Efcab12, Trpv6, Tex9, Nol11, Zfp386, Dennd1b, Agap2, Use1, Ndc1, Fus,
Nab1, Igsf9b, Nt5dc1, Gba1, Cenpx, Aqp6, Lat2, B130024G19Rik, Iftap, Ppp3r1, Myo15b, Nek3, Ubald1, Agap3, Stx18, Lman1l, Bpifb1, Ehf, Cep89, Adm2, Pdcd7, Clns1a, Gal3st4, Atf7ip2, Rnf40,
Tpm3, Stk17b, Nrtn, Dnmt3b, Abhd14b, Cbr4, Fam193a, D630039A03Rik, Matr3, Tacc1, Agpat2, Glyr1, Ccdc92, Syt1, Sass6, Ptk2, Spsb1, Qrich2, Grk3, Per3, Nanos3, Vps41, Tbccd1, Ptk7, Psmd14,
Rtraf, Eif3a, Slc35f5, Ttc29, Dlgap4, Rps21, Kat5, Cmya5, Gnb2, Erlin1, Tbc1d4, Ppp4r3a, Kcnq5, Slc2a6, Epcam, Zbtb6, Sgcb, Wdr43, Nup35, Zfp735, Mxi1, Asap2, Muc1, Sh3rf1, Csnk2a1,
Hfe, Sh3bp4, Dok1, Sidt1, Dpp9, Jpx, Apc, Cd83, Spock2, Zdhhc12, Arfrp1, Cabyr, F7, Vcan, Slbp, Rtf1, Pacsin1, Timm13, Copb1, Asxl3, Slc2a8, Rragb, Atp5pb, Nbeal1, Rtn4,
Obsl1, Cdk15, Renbp, Gpr20, Znhit3, Lbhd1, Ube2d4, Nsun6, Hyou1, Akr1b10, Snx24, Ybx1, Stk31, Dglucy, Uxs1, Loxl2, Mettl4, Ctrl, Usp25, Strada, Spred2, Sh3bp1, Stam, Agl, Mepce,
Pstk, Ica1, Dhrs13, Rhbdf1, Ptpa, Rnf139, Tprn, Ntn3, Prss50, Adgrl4, Il34, Cd2bp2, Dzip1l, Supt16, Mcoln1, Pdlim5, Coq5, Ezh1, Ints9, Lrguk, Tex101, Pidd1, Lrp12, Hbp1, Plcxd1,
Tcf12, Itgb2, Ctcfl, Psca, Epha8, Poc1a, Tcerg1, Hacd3, Map3k7cl, Snx19, Nkiras2, Tgm1, Cyth2, Ttk, Tafa5, Dyrk3, Tgfbrap1, Npc1l1, Olfml2a, Tead4, Bbs4, Dcaf1, Snrpf, Atp10a, Smg6,
C1rl, Spn, Rhpn1, Ndufaf4, Myb, Coq4, Oxct1, Spats2, Fahd2a, Necab3, Stk25, Esyt1, Ripor2, Tor1aip2, Ppp4c, Cdh24, Anpep, Prr14, Pkib, Zbtb26, Kcne3, Klrg2, Mlec, Sec14l4, Ralgapb,
Gnao1, Rhoc, Nr2f2, Ifi35, Cln8, Syne2, H2-Ab1, Kifap3, Pld3, Pgm2l1, Anks1b, Marchf2, Rgn, Fam98a, Cyb5d2, Lin54, Cyp19a1, Gfod1, Top1, Hdac5, Rabep1, Rab22a, Zfyve9, Srr, C030006K11Rik,
Faim, Prmt8, Ttc23, Kcns1, Ndufb10, Asxl2, Cpne1, Arc, Polr2d, Dgat2l6, Trp73, Ppp2r1a, Psmc4, Slc24a2, Capstert, Clpp, B3gnt2, Nr4a3, Vsig4, Tdp1, 4833439L19Rik, Abhd16a, Rnf145, Cacna2d1, Nup205,
Polr3gl, Ttc13, Mtf1, Slc35f6, Rnd2, Pigg, Arhgap45, Rbm26, Trpv2, Usp40, Itgb8, Drosha, Avil, Adgre5, Meltf, Rps29, Tll1, Atg7, Dnal1, Zfp655, Mtmr3, Tamalin, Rpl10, Gtf2h3, Prkab1,
B3gnt8, Ptch1, Zbtb9, Vsig10, Cnot12, Zmynd8, Cux1, Gfap, Apln, Cyp2d22, Zfp618, Oaz2, Zbtb41, Pth1r, Ckap5, Lrrfip2, Cox7c, Copa, Sap30, Mink1, Inpp5k, Pcyt2, Fbxl16, Eif3i, Rbbp5,
Azi2, Klhl2, Ltap1, Cfap45, Dgcr6, Gja5, Gpd2, Pum2, Btbd9, Capns1, Igf1r, Snx21, Nxf1, Atp5f1c, Daam2, Mfsd11, Paqr7, Hspb1, Lpcat1, Slc29a1, St8sia2, Trmt2a, Zfp263, Txndc11, Ankrd33,
Usp11, Wdr81, Them4, Rgs12, Txn2, Eomes, Hps4, Sbno1, Ube2d3, Cfap74, Noxred1, Slc30a9, Masp2, Tpgs2, Akt3, Tmem119, Strn, Herpud1, Slc26a6, Faxdc2, Chrdl1, Epha10, Bmp4, Ndufa12, Zcwpw2,
Poc5, Rpe, Cpt1c, Htatsf1, Efhc2, Cimip5, Tmpo, Plekha7, Cry1, Zc3h12a, R3hdm4, Btn2a2, Virma, Ccdc43, Tprg1l, Smad3, Mob3b, Ncoa3, Ciao1, Pi15, Mgat4b, Prkci, Adat2, Pwwp3a, Zfp619,
Traf5, Tecr, Hspa4, Mfsd8, Emp1, Ighmbp2, Rmnd5a, Sh3gl3, Dnah8, Zc3hc1, Tnpo1, Plekhb2, Pudp, Sorbs2, Setd1a, Snrnp25, Hapstr1, Ptges3, Wdfy3, S100a14, Pgap6, Eif5b, Mtarc1, Fbxo44, Elp6,
Sema3d, Zfp773, Mrpl3, Dcp1a, Zfp324, Adgrg5, Ric3, Tubb2b, Cd109, Dnaaf11, Tmtc2, Sart1, Armcx4, Ube2h, Ift57, Pm20d1, Dnaja4, M1ap, Vnn1, Tfb2m, Ndufb5, Axin2, Ssh1, Gcnt3, Dcun1d1,
Tas2r103, Elof1, Naaa, Txnl1, Slitrk2, Grin2a, Cdh22, Wdr97, Ptcd2, Scd3, Dmkn, Ppp3cb, Mrpl18, Gpkow, Nelfb, Ptpdc1, Cdk18, Klhl7, Spin1, Prr3, Tnfrsf4, Arhgap4, Bag6, Rapgefl1, Blvrb,
Gusb, 4931414P19Rik, Rnf187, Bdh1, Cfap263, Pmfbp1, Gbp9, Prima1, Rab3a, Enpp1, Phactr2, Mbd1, Hsd17b8, Mmp28, Nudcd3, Aldh3b1, Crtc1, Rab29, Sertad4, Lztfl1, Msl1, Prr13, Slc35f1, Dusp7, Aagab,
Spata18, Rnf180, Ccnh, Pla2g2d, Slc12a2, Cdc25b, Crtc2, Myef2, Kansl3, Brsk1, Agbl2, Sgms1, Ddrgk1, Vwa8, Secisbp2l, Adam21, Tonsl, Socs5, Tgfb2, Nr1h2, Pold1, Slc23a2, Myo1d, Gphn, Zfp58,
B4galt5, Napsa, Xkr4, Ankrd9, Picalm, Mib2, Sugp1, Srpk1, Ada, Inpp4a, Slc38a5, Fam135a, Cog1, Ssbp2, Spint2, Unc5a, Tut4, Rptor, Ruvbl2, Kbtbd2, Slc25a27, Hr, Bpgm, Ccser2, 2510009E07Rik,
1700067K01Rik, Fnta, Psmc6, Prr11, Tex14, Agmo, Snapc3, Trim16, Cdc34, Tm7sf2, Stard3, Slc26a7, Uqcc4, Ropn1l, Rxra, Ramp2, Sdhd, Ccr1, Macroh2a2, Vil1, Samd4, Pja2, Marchf6, Grk2, Men1,
Tbc1d2, Snx33, Arid1a, Dnm1l, Akap10, Rpl34, Manbal, Sun3, Prdm16, Pygm, Tmem8b, Phtf2, Fbxl13, Scrn3, Tchp, Cdh18, Sephs1, Pkp2, Rasa2, Sds, Stx3, Atp5f1a, Bsg, Cep72, Pdcd1,
Bace1, Gdi2, Osbpl5, Fndc3a, Abo, Gmcl1, Npm1, Usp33, Dnttip1, Vrk3, Bcl11a, Adprs, Rnf152, Ptprf, Antxr1, Ass1, Wwc2, Zc3h13, Tln2, Lrriq3, Dbnl, Nphp1, Wdr19, Fgd4, Hnrnpul1,
Slc4a8, Phf12, Nfkb1, Smpd2, Cdk7, Coq8a, Efhd1, Dctd, Kdr, Cfap92, AI854703, Abtb1, Fhl3, Samd1, Cstb, Rab38, Stx1a, Eps8l2, Fam120c, Gtpbp1, Fzd10os, Pign, Rbm17, Cul7, Lilrb4b,
Was, Mlxipl, Mboat2, Aste1, Mlph, Mitf, Cic, Epha2, Fam81b, Eif3l, Ube2d1, Ddx5, Echs1, Rdh16, Yju2b, Zfp106, Plxna4, Cald1, Thoc6, Ndufb9, Ahnak2, Zfp706, Ctsl, Wdr26, Cfap144,
Atp1a1, Gse1, Sox5, Drd2, Dennd5a, Arfgap1, Fermt1, Ppp1r10, Skp1, Kif27, Ppp5c, Krt4, Itgb3bp, Ppef2, Pkhd1l1, Ccna1, Cadm4, Npnt, Ppia, Yae1d1, Iglon5, Snrpb2, Nudc, Spon1, Map4k3,
Sf3b4, Tcf3, A830018L16Rik, Rnf4, Slc29a4, Tcn2, Styxl1, Nars1, Pla2r1, Lnx1, Nlrp1a, Or8b51, Oxr1, Rbm44, Mpp4, Elk3, Ctsk, Stc2, Enho, Cby1, Ubxn4, Nkain4, Ywhab, Sergef, D130043K22Rik,
Them5, Mycbpap, Aanat, Zc3hav1, Mrpl45, Klc3, Dctn5, Tifa, Yipf5, Stx12, Mysm1, Gle1, Ppef1, Olfml2b, Chst11, Ptp4a2, Tex35, 1700123O20Rik, Galnt5, Id3, Prom2, Wasf1, Zdhhc5, Krt15, Ppdpf,
Cfap77, Slc2a5, Riok2, Sycp2, Soat1, Gabrb2, Hdac6, Ptn, Aldh16a1, Prpf8, Lpar3, Rhobtb1, Pafah1b2, Cnn3, Atg101, Slc12a6, Myrip, Magoh, Champ1, Tssk4, Hdhd2, Ankle2, Rpl32, Ccdc149, Noc2l,
Trip12, Ints4, Ccdc134, Plekhh2, Hipk3, Ambp, Arhgap17, Xpr1, Miga2, Fshr, Zfp213, Tiam2, 4930579G24Rik, Rbfa, Tmem139, Tspan12, Msr1, Rad54l, Rbm33, Cops8, Hbs1l, Paxip1, Itsn1, Siah1a, B3galnt1,
Dctn2, Cdk16, Cd47, Dazap2, Nagpa, Erg, Syt17, Stat3, Cfap46, Ddb2, Zfp202, Oit3, Zdhhc1, Oas1g, Cfap97, Lin37, Tigit, Sumf2, Sft2d2, Swsap1, Gigyf1, Hnrnpm, Majin, Styxl2, Stt3a,
Stpg1, Cox7a2l, Zmiz1, Cdhr5, Ndufa3, Cd9, Atg16l2, Pex10, Sh2b1, Nckap5, Stat1, Mast3, Clcn6, Mcrip2, Zfp729a, Rps16, Ccm2l, Fat3, Coq2, Samm50, Abcb8, Mzt1, Zfp512, Dapk3, Sptbn5,
Miga1, Adamts8, Tpra1, Trmo, Lrrc58, Ppm1k, Zbtb20, Prrc2a, Cachd1, Birc7, Sec24c, Rubcn, Tmem9, Ppp6r1, Crebrf, Hmgcl, Proser3, Tbcd, L3mbtl1, Ell2, Slc48a1, Dek, Ythdf3, Eef1a2, Dag1,
Nxn, Spmip8, Wfdc8, Ndufb1, Ddb1, Pim1, Il1rap, Nemf, Zdbf2, Galc, Ufc1, Patj, 4930469K13Rik, Spata21, Thsd4, Copz1, Naga, Rhebl1, Pbk, Ciita, Aph1a, Thap2, Zfp113, Hsd17b12, Pkn1,
Ythdf2, Otogl, Fcf1, Gpc5, Orc4, Rmp64, Mfap5, Chaserr, Ccs, Slc25a30, Abca13, Ptpn6, Prdm2, Eef1g, Grk6, Zmynd12, Nqo1, Plekha2, Gpr143, Slc1a2, St6galnac5, Cnst, Psma7, Dohh, Cacna1d,
Prmt5, Ctdp1, Vegfa, Ptprr, Kif5b, Lonrf1, Aspscr1, Arhgap39, I830077J02Rik, Micall2, Chd1, Eif2ak3, Cenpm, Igdcc4, Hdac8, H2-M3, Acsl3, Gbf1, Srfbp1, Slc9a3, Tmco6, Spdya, Smyd3, Afg1l, Tmem52,
Zfand1, Pabpc1, Acadm, Pla2g4a, Pomp, Foxp4, Nt5c3b, Wnt3a, Adam33, Atad2, Dvl2, Mfsd6, Nt5dc2, Tkt, Sptssa, Urb2, Gemin5, Trim58, Cdk2ap1, Tmem138, Mrto4, Lsm6, Kcnh8, Hook1, Cacna2d4,
Cdh12, Pdgfd, Dtnb, Esyt2, Gart, Tox, Rars1, Gnl3l, Itfg2, Gipr, Ikzf1, Atg10, Tspan15, Slco1a5, Sost, Map2k4, Thg1l, Aig1, Nit1, Gpr88, Cmip, Mettl22, Klc2, Bola1, Smpd4,
Clk2, Rad52, Pyroxd2, Smc1b, Polr2g, Lman2l, 4921504E06Rik, Tlcd4, Pogk, Uchl5, Ido2, Fam227b, Bola3, Trim41, Zfp711, Arid4a, Gnb5, Trpc4ap, Sh3d19, Bbip1, BC004004, Pnkd, Rrbp1, Cenpq, Sall4,
Fndc5, Ppp1r16b, Arhgap44, Scamp4, Zc3h12c, Cped1, Crebzf, Casp9, Ap3m1, Kcp, Caps2, Ddx47, Mmp10, Ntsr2, Naaladl1, Guf1, Abl1, Plagl2, Mfap3, Apoc1, Polr2f, Large2, Tgs1, Mon2, Cd207,
Zfp872, Spaar, Zfp236, Cdv3, Spag6, Sipa1l3, Lrrc40, Otud3, Fosb, Ubtd2, Inpp5j, Paqr6, Fads2, Rai2, Crisp3, Rab8a, Astn1, Usp37, Khnyn, Ark2n, Dhcr24, Gga2, Ush2a, Vegfb, Tspan9,
Neo1, Cstf1, Fam3c, Mapk6, Akip1, Vill, Gmeb1, Fcho1, Slc25a34, Trim11, Elovl3, Eef2k, Mxra8, B3glct, Hikeshi, Acsf2, Ddit4, Dnm1, Snx12, Pdzk1ip1, Radx, Hpx, Sh3tc1, Bsdc1, Dock7,
Ints14, Atp6ap2, Arhgef39, Slain2, Ank3, Rasal2, Snn, Msrb2, Zdhhc19, Gpr180, Gys1, Cenpe, Osgep, Sub1, Bet1l, Psen2, Ppm1b, Il17rc, Mxra7, Sardh, Fbxw11, C1ql2, Cd160, Sf1, Nrep,
Calm2, Msantd4, Rtp4, Ewsr1, Cbx7, Fam169a, Gtf2f1, Adamts20, Myd88, Erbb4, Tent2, Rnf126, Amhr2, Itm2c, Tor1a, Emx2os, Ano8, Trip6, Fgf1, Nup188, Plekha5, Auh, Abhd5, Pax8, Zng1,
Inpp5b, Mdh2, Jph1, Cul2, Echdc2, Cd46, Srcap, Tent5c, Fmo1, Cnot10, Tns3, Ppm1g, Pcca, Pdcd2, Phlda2, Rfc3, Zfp383, Tfap2c, Dcbld2, Cdc42, Cstpp1, Higd1a, Puf60, Ppp1r13b, Mfge8,
Cyp2c52-ps, Dpf2, Cntnap3, Mavs, Xpnpep3, Eif4e1b, Dnaaf9, Noc4l, Carns1, Lcn11, Nup50, Tmem92, Ppp1r14b, Zfp341, Ssr3, Ccser1, Foxn3, Ackr3, Polm, Bicd1, Wdr45, Ly96, Ubap1, Hlx, Bach2,
Actr10, Fxyd4, Best1, Lyrm2, Psmd8, Pcdh15, Clu, Slc22a3, Orc2, Asic1, Mir205hg, Eme2, Tmc4, Mmab, Myl12a, Aqp5, Map2k2, Tmem106c, Lin7c, Ube2z, Syt6, Shc2, Kel, Smo, Spag9,
Smad1, Tgfa, Ebag9, Eml2, Sema4c, Pde9a, Wsb1, Cpsf2, Myl4, Adcy7, Arhgef6, Krt13, Zbtb32, Smurf2, Gpr132, Slc27a6, Rps5, Cyb561a3, Pou5f1, Elp5, Akap7, Cacna2d3, Mrpl19, Cecr2, Ngly1,
Fam81a, Pde4a, Galnt12, Oca2, Vav3, Icam5, Map1b, Cdk2, Atf2, Spock1, Cks2, Birc2, Cops2, Zmynd15, Ipp, Ccdc125, Necap2, Met, Gdpd3, Cdh11, Slc25a43, Top1mt, Nr1h3, Arhgap32, Tubg2,
Duoxa1, Cyp1b1, Nadsyn1, Arl5a, Enkd1, Aftph, Rp1, Dph6, Nek8, N4bp2, Gsdmc, Incenp, Trim25, Nap1l1, Rrp9, Ddx3x, Magohb, C3ar1, Slc22a23, Nop10, Ugcg, Fat4, Ccng2, Flywch1, Inpp4b,
Upk1b, Tmprss3, Evpl, Dgkd, Prickle4, Aen, Get3, Reck, Il6ra, Mtss1, Npepps, L2hgdh, Mov10, Stat5a, Tmem63a, Tmco4, Utp23, Slc7a6, Arl13b, Sox13, Psmd9, Fgd3, Slc43a3, Cacnb1, Tomm5,
Zbtb7b, Nat10, Timeless, Ssh2, Npy4r, S100a16, Fcsk, Crip2, Slc25a17, Col26a1, Ephx1, Pmpca, Fndc3b, Etf1, Tssk3, Fktn, Gins1, Net1, Zfp821, Ift43, Nid1, Ttc1, Vsig8, Atmin, Wdr5,
Sntn, Pgghg, Ap3m2, Tnnc2, Zranb3, Scrn2, Mcam, Pak5, Inppl1, Dsc3, Sbf2, Aff1, Xpa, Gabrp, Slc25a13, Lpin3, Raf1, Pik3r2, Kcng1, Dtx1, Spag4, Evl, Rorc, Tnpo3, Dusp16,
Tbc1d16, Efcab6, Bend7, Nmrk1, Appl2, Sorcs1, Gnb4, Tbxas1, Cep70, St3gal4, Adss1, Lrp10, Pepd, Fez1, Tmem65, Plscr4, Cand2, Clnk, Rnft1, Erbb3, Adamts14, Bms1, Akr1c21, Nosip, Fgd6,
Lzts1, Atp8b2, Rogdi, Ndufb11, Surf2, Serpinf2, Rxfp1, Stk35, Gprc6a, Glb1l2, Atp6v0e, Rasal1, Gm867, Cys1, Urgcp, Slc60a2b, Slc30a8, Nup88, Clmn, Psmd11, Clstn1, Ripk2, Clcn2, Ankrd10, Sms,
Slc6a9, Zfp280d, Slk, Dcakd, Uqcrh, Fate1, Ccdc191, Chpf2, Mrps12, Ccdc17, Dnase1l3, Nusap1, Ripk3, Smchd1, Zc3h14, Hck, Pglyrp1, Rnf138, Traf6, Rchy1, Snx18, Emc8, Arrdc5, Tcf20, Extl1,
Wbp2nl, Mrpl33, Alms1, Cactin, 1700025G04Rik, Fam3a, Bmal2, Tmed1, Csrnp1, Slc41a1, Tph1, Cxcl13, Ccdc146, Fgf12, Catsperd, Ceacam15, Rfx6, Syvn1, Add2, Furin, Gp5, Mcfd2, Ccdc34, Plcd3, Tcta,
Nrbp2, Usp54, Glra2, Marf1, Il10ra, Cplx1, Tmem37, Coa4, Cnn2, Slc4a4, Pde7b, Dzip3, Bmp2k, Cyp2s1, Stip1, Polr1a, Tcaf2, Bckdhb, Gpaa1, Nek2, Tapbpl, Fam90a1b, Hnrnpk, Csnk1g2, Adcyap1r1,
Kl, Cyp46a1, Trpm2, Apex1, Rfc4, Mettl27, Igf2bp3, Gzf1, Nr1d2, Retreg3, Ndufb8, Col5a2, Fchsd1, Slc6a3, Unc79, Mak, Folr2, Limk2, Wdr41, Scyl1, Fnbp4, Atp11a, Cdca7, Cimip2b, Calu,
L3mbtl3, Rgcc, Spopl, Arhgap9, Nip7, Cop1, Prickle2, Tle4, Laptm4b, Hgs, Rab30, Hpse, Zscan20, Fnip2, Iqcn, Muc17, Brk1, Slc15a3, Tfip11, Kif3b, Kremen1, Klhl8, Cdc45, Pdcd6ip, Cers3,
Ccdc22, Phf3, Tomm40, Adam10, Selenon, Tmf1, Fbxo10, Tnfrsf25, Krt78, Cacybp, Meg3, Abraxas2, Igfbp5, Exosc7, Cpped1, Ifi44l, Tap2, Tnr, Mad2l2, Nmi, Sorcs2, Hpf1, E2f7, Itgam, Faah,
Mapkapk3, Zmym6, Ephb6, Tldc2, Lyst, Cct5, Atp13a5, Klf2, Golt1a, Cacna1b, Arhgap15, Higd1b, Rhpn2, Usp19, Lgr4, Mxd4, Adgrf5, Pgs1, Akr1a1, Zfp770, Aoc2, Tnfrsf19, Scoc, Gpr12, Rpp30,
Ackr5, Mttp, Col3a1, Vwa2, Lzts2, Tpst1, Rtl6, Abce1, Tfrc, Cggbp1, Nmd3, Adh5, Zfp326, Rnf146, Iqck, Slc15a4, Myo3a, Klf5, Xxylt1, Fst, Gal3st1, Steap2, Fkbp7, Micos13, Macrod1,
Zyg11b, Tmem243, Herc2, Limch1, Tmem117, Tspan13, 4930550C14Rik, Seh1l, Cops5, Srsf5, Trmt44, Ankar, Zfp521, Efcab9, Obp2a, Rnf183, Pgm1, Lsm7, Pvt1, Prx, Cnih2, Cat, Map2k5, Edem1, Fxr1
